Glutamate metabolism in Paenibacillus dendritiformis C454
Subsystem of EMBL GEMs Paenibacillus dendritiformis C454, a genome-scale metabolic model of Paenibacillus dendritiformis C454. It holds 4 reactions and 6 genes.
The model file names no subsystems; reactions are grouped by the subsystem or pathway that their identifiers have in BiGG, VMH, KEGG or MetaCyc, so a group may be only a fragment of its pathway.

1. Glutamine synthetase, EC 6.3.1.2
   ATP + L-Glutamate + Ammonium → ADP + L-Glutamine + H+ + Phosphate  (cytosol)
   Genes: WP_006675443.1 or WP_006676415.1

2. Glutaminase, EC 6.3.5.5
   L-Glutamine + H2O → L-Glutamate + Ammonium  (cytosol)
   Genes: WP_006676338.1

3. Glutamate dehydrogenase  NAD, EC 1.4.1.4
   L-Glutamate + H2O + NAD+ → 2-Oxoglutarate + H+ + NADH + Ammonium  (cytosol)
   Genes: WP_040734498.1

4. Glutamate synthase (NADPH), EC 1.4.1.13
   2-Oxoglutarate + L-Glutamine + H+ + NADPH → 2 L-Glutamate + NADP+  (cytosol)
   Genes: WP_006675492.1 and WP_006677524.1

Genes: WP_006675443.1, WP_006676415.1, WP_040734498.1, WP_006676338.1, WP_006675492.1, WP_006677524.1